Galactose metabolism in Flavobacterium fryxellicola

Class: Carbohydrate metabolism. Proteins placed by automatic annotation (unreviewed entries).

Member: UDP-glucose--hexose-1-phosphate uridylyltransferase (EC 2.7.7.12). Genes: FBFR_15380 (A0A167U8P6)
  alpha-D-galactose 1-phosphate + UDP-alpha-D-glucose = alpha-D-glucose 1-phosphate + UDP-alpha-D-galactose [RHEA:13989]
Member: UDP-glucose 4-epimerase (EC 5.1.3.2). Genes: FBFR_09275 (A0A167X5A2)
  UDP-alpha-D-glucose = UDP-alpha-D-galactose [RHEA:22168]
